Pathway: RNA polymerase - Caldimonas aquatica
KEGG pathway saqa03020
Organism: Caldimonas aquatica (Prokaryotes > Bacteria > Betaproteobacteria > Caldimonas)
The steps and any description are KEGG's general ones. This genome's genes are matched to them by orthology.
Class: Genetic Information Processing > Transcription

Genes:
- rpoB (OMP39_13630): DNA-directed RNA polymerase subunit beta [K03043; EC 2.7.7.6]
- rpoC (OMP39_13625): DNA-directed RNA polymerase subunit beta' [K03046; EC 2.7.7.6]
- rpoA (OMP39_13395): DNA-directed RNA polymerase subunit alpha [K03040; EC 2.7.7.6]
- rpoZ (OMP39_03720): DNA-directed RNA polymerase subunit omega [K03060; EC 2.7.7.6]
